Organism: Marinithermofilum abyssi. Proteins placed by automatic annotation (unreviewed entries).

Other members. Genes: acuC (GCM10011571_22260, A0A8J2Y9D0)

Pathway: acetoin degradation (ketone degradation) in Marinithermofilum abyssi.
